L-arginine biosynthesis in Desulfobacula toluolica Tol2

Class: Amino-acid biosynthesis. Proteins placed by automatic annotation (unreviewed entries).

Sub-pathway: N(2)-acetyl-L-ornithine from L-glutamate
Step 1 of 4: amino-acid N-acetyltransferase (EC 2.3.1.1); glutamate N-acetyltransferase (EC 2.3.1.35). Genes: argJ (TOL2_C20110, K0NN74)
  L-glutamate + acetyl-CoA = N-acetyl-L-glutamate + CoA + H(+) [RHEA:24292]
  N(2)-acetyl-L-ornithine + L-glutamate = N-acetyl-L-glutamate + L-ornithine [RHEA:15349]
Step 2 of 4: acetylglutamate kinase (EC 2.7.2.8). Genes: argB (TOL2_C24580, K0N9K4)
  N-acetyl-L-glutamate + ATP = N-acetyl-L-glutamyl 5-phosphate + ADP [RHEA:14629]
Step 3 of 4: N-acetyl-gamma-glutamyl-phosphate reductase (EC 1.2.1.38). Genes: argC (TOL2_C29990, K0NMB0)
  N-acetyl-L-glutamate 5-semialdehyde + phosphate + NADP(+) = N-acetyl-L-glutamyl 5-phosphate + NADPH + H(+) [RHEA:21588]
Step 4 of 4: acetylornithine transaminase (EC 2.6.1.11). Genes: argD (TOL2_C24570, K0NL11)
  N(2)-acetyl-L-ornithine + 2-oxoglutarate = N-acetyl-L-glutamate 5-semialdehyde + L-glutamate [RHEA:18049]

Sub-pathway: carbamoyl phosphate from bicarbonate
Step 1 of 1: carbamoyl-phosphate synthase (glutamine-hydrolyzing) (EC 6.3.5.5). Genes: carA (TOL2_C43010, K0NTQ4)
  hydrogencarbonate + L-glutamine + 2 ATP + H2O = carbamoyl phosphate + L-glutamate + 2 ADP + phosphate + 2 H(+) [RHEA:18633]
  L-glutamine + H2O = L-glutamate + NH4(+) [RHEA:15889]
Step 1 of 1: carbamoyl-phosphate synthase (glutamine-hydrolyzing) (EC 6.3.5.5); carbamoyl-phosphate synthase (ammonia) (EC 6.3.4.16). Genes: carB (TOL2_C36220, K0NBP5), carB2 (TOL2_C43000, K0NLL6)
  hydrogencarbonate + L-glutamine + 2 ATP + H2O = carbamoyl phosphate + L-glutamate + 2 ADP + phosphate + 2 H(+) [RHEA:18633]
  hydrogencarbonate + NH4(+) + 2 ATP = carbamoyl phosphate + 2 ADP + phosphate + 2 H(+) [RHEA:18029]

Sub-pathway: L-arginine from L-ornithine and carbamoyl phosphate
Step 1 of 3: ornithine carbamoyltransferase (EC 2.1.3.3). Genes: argF (TOL2_C24560, K0NP94)
  carbamoyl phosphate + L-ornithine = L-citrulline + phosphate + H(+) [RHEA:19513]
Step 2 of 3: argininosuccinate synthase (EC 6.3.4.5). Genes: argG (TOL2_C40530, K0NPX8)
  L-citrulline + L-aspartate + ATP = 2-(N(omega)-L-arginino)succinate + AMP + diphosphate + H(+) [RHEA:10932]
Step 3 of 3: argininosuccinate lyase (EC 4.3.2.1). Genes: argH (TOL2_C24550, K0NH95)
  2-(N(omega)-L-arginino)succinate = fumarate + L-arginine [RHEA:24020]
